A KEGG organism pathway
Organism: Mycobacterium avium 104 (Prokaryotes > Bacteria > Actinomycetota > Mycobacterium)
The steps and any description are KEGG's general ones. This genome's genes are matched to them by orthology.

Reaction sequence 1
Step 1: 3-Phospho-D-glycerate => 3-Phosphonooxypyruvate. 3-Phospho-D-glycerate + NAD+ <=> 3-Phosphonooxypyruvate + NADH + H+ (R01513, EC 1.1.1.95). Catalysed by D-3-phosphoglycerate dehydrogenase / 2-oxoglutarate reductase: serA (MAV_3847), MAV_4438.
Step 2: 3-Phosphonooxypyruvate => O-Phospho-L-serine. O-Phospho-L-serine + 2-Oxoglutarate <=> 3-Phosphonooxypyruvate + L-Glutamate (R04173, EC 2.6.1.52). Catalysed by phosphoserine aminotransferase: MAV_1012.
Step 3: O-Phospho-L-serine => L-Serine. O-Phospho-L-serine + H2O <=> L-Serine + Orthophosphate (R00582, EC 3.1.3.3). Catalysed by phosphoserine phosphatase: serB (MAV_3907).

Further reactions
Glycine => L-Serine. 5,10-Methylenetetrahydrofolate + Glycine + H2O <=> Tetrahydrofolate + L-Serine (R00945, EC 2.1.2.1). Catalysed by glycine hydroxymethyltransferase: glyA (MAV_1215).
2-Phospho-D-glycerate <=> Phosphoenolpyruvate. 2-Phospho-D-glycerate <=> Phosphoenolpyruvate + H2O (R00658, EC 4.2.1.11). Catalysed by enolase 1/2/3: eno (MAV_1164), MAV_3957.
Phosphoenolpyruvate => Oxaloacetate. Orthophosphate + Oxaloacetate <=> H2O + Phosphoenolpyruvate + CO2 (R00345, EC 4.1.1.31). Catalysed by phosphoenolpyruvate carboxylase: ppc (MAV_3336).
Oxaloacetate => (S)-Malate. (S)-Malate + NAD+ <=> Oxaloacetate + NADH + H+ (R00342, EC 1.1.1.37). Catalysed by malate dehydrogenase: MAV_1380.
5,10-Methylenetetrahydromethanopterin => 5-Methyl-5,6,7,8-tetrahydromethanopterin. 5,10-Methylenetetrahydromethanopterin + Reduced coenzyme F420 <=> 5-Methyl-5,6,7,8-tetrahydromethanopterin + Coenzyme F420 (R04464, EC 1.5.98.2). Catalysed by 5,10-methylenetetrahydromethanopterin reductase: MAV_1930, MAV_5061.
Acetate <=> Acetyl phosphate. ATP + Acetate <=> ADP + Acetyl phosphate (R00315, EC 2.7.2.1). Catalysed by acetate kinase: ackA (MAV_4758).
Acetyl phosphate <=> Acetyl-CoA. Acetyl-CoA + Orthophosphate <=> CoA + Acetyl phosphate (R00230, EC 2.3.1.8). Catalysed by phosphate acetyltransferase: MAV_4760.
Acetate <=> Acetyl-CoA. ATP + Acetate + CoA <=> AMP + Diphosphate + Acetyl-CoA (R00235, EC 6.2.1.1). Catalysed by acetyl-CoA synthetase: acsA (MAV_0462).
5-Amino-6-(1-D-ribitylamino)uracil => 5-Amino-5-(4-hydroxybenzyl)-6-(D-ribitylimino)-5,6-dihydrouracil. 5-Amino-6-(1-D-ribitylamino)uracil + L-Tyrosine + S-Adenosyl-L-methionine <=> 5-Amino-5-(4-hydroxybenzyl)-6-(D-ribitylimino)-5,6-dihydrouracil + Iminoglycine + L-Methionine + 5'-Deoxyadenosine (R12161, EC 2.5.1.147). Catalysed by FO synthase: MAV_1312.
5-Amino-5-(4-hydroxybenzyl)-6-(D-ribitylimino)-5,6-dihydrouracil => 7,8-Didemethyl-8-hydroxy-5-deazariboflavin. 5-Amino-5-(4-hydroxybenzyl)-6-(D-ribitylimino)-5,6-dihydrouracil + S-Adenosyl-L-methionine <=> 7,8-Didemethyl-8-hydroxy-5-deazariboflavin + Ammonia + L-Methionine + 5'-Deoxyadenosine (R12162, EC 4.3.1.32). Catalysed by FO synthase: MAV_1312.
(2S)-Lactyl-2-diphospho-5'-guanosine + 7,8-Didemethyl-8-hydroxy-5-deazariboflavin => Coenzyme F420-0. 7,8-Didemethyl-8-hydroxy-5-deazariboflavin + (2S)-Lactyl-2-diphospho-5'-guanosine <=> Coenzyme F420-0 + GMP (R09398, EC 2.7.8.28). Catalysed by LPPG:FO 2-phospho-L-lactate transferase: cofD (MAV_4224).
Coenzyme F420-0 => Coenzyme F420-1. Coenzyme F420-0 + GTP + L-Glutamate <=> Coenzyme F420-1 + GDP + Orthophosphate (R09399, EC 6.3.2.31). Catalysed by dehydro coenzyme F420 reductase / coenzyme F420-0:L-glutamate ligase / coenzyme F420-1:gamma-L-glutamate ligase: MAV_4225.
Coenzyme F420-1 => Coenzyme F420. Coenzyme F420-1 + GTP + L-Glutamate <=> Coenzyme F420 + GDP + Orthophosphate (R09400, EC 6.3.2.34). Catalysed by dehydro coenzyme F420 reductase / coenzyme F420-0:L-glutamate ligase / coenzyme F420-1:gamma-L-glutamate ligase: MAV_4225.
(2R)-3-Sulfolactate => 3-Sulfopyruvate. (2R)-3-Sulfolactate + NAD+ <=> 3-Sulfopyruvate + NADH + H+ (R07136, EC 1.1.1.37). Catalysed by malate dehydrogenase: MAV_1380.
Glycerone phosphate <=> D-Fructose 1,6-bisphosphate. D-Fructose 1,6-bisphosphate <=> Glycerone phosphate + D-Glyceraldehyde 3-phosphate (R01068, EC 4.1.2.13). Catalysed by fructose-bisphosphate aldolase, class I: MAV_5271.
D-Fructose 1,6-bisphosphate => D-Fructose 6-phosphate. D-Fructose 1,6-bisphosphate + H2O <=> D-Fructose 6-phosphate + Orthophosphate (R00762, EC 3.1.3.11). Catalysed by fructose-1,6-bisphosphatase II: glpX (MAV_1222).
D-Fructose 6-phosphate => D-Fructose 1,6-bisphosphate. ATP + D-Fructose 6-phosphate <=> ADP + D-Fructose 1,6-bisphosphate (R00756, EC 2.7.1.11). Catalysed by ATP-dependent phosphofructokinase / diphosphate-dependent phosphofructokinase: MAV_3858.
L-Serine => 5,10-Methylenetetrahydromethanopterin. L-Serine + 5,6,7,8-Tetrahydromethanopterin <=> 5,10-Methylenetetrahydromethanopterin + Glycine + H2O (R09099, EC 2.1.2.1). Catalysed by glycine hydroxymethyltransferase: glyA.
2-Phospho-D-glycerate <=> 3-Phospho-D-glycerate (R01518, EC 5.4.2.11). Catalysed by 2,3-bisphosphoglycerate-dependent phosphoglycerate mutase: MAV_4662.
Enolpyruvoyl-2-diphospho-5'-guanosine + 7,8-Didemethyl-8-hydroxy-5-deazariboflavin => Dehydro coenzyme F420-0. Enolpyruvoyl-2-diphospho-5'-guanosine + 7,8-Didemethyl-8-hydroxy-5-deazariboflavin <=> GMP + Dehydro coenzyme F420-0 (R12648, EC 2.7.8.28). Catalysed by LPPG:FO 2-phospho-L-lactate transferase: cofD.
Dehydro coenzyme F420-0 => Coenzyme F420-0. Coenzyme F420-0 + FMN <=> Dehydro coenzyme F420-0 + Reduced FMN (R12720, EC 1.3.8.17). Catalysed by dehydro coenzyme F420 reductase / coenzyme F420-0:L-glutamate ligase / coenzyme F420-1:gamma-L-glutamate ligase: MAV_4225.
Formate => CO2. Formate + NAD+ <=> H+ + CO2 + NADH (R00519, EC 1.17.1.9). Catalysed by formate dehydrogenase: MAV_4930; formate dehydrogenase major subunit: MAV_0421, MAV_0422; formate dehydrogenase iron-sulfur subunit: MAV_0423.
Pyruvate => Phosphoenolpyruvate. ATP + Pyruvate + H2O <=> AMP + Phosphoenolpyruvate + Orthophosphate (R00199, EC 2.7.9.2). Catalysed by pyruvate, water dikinase: MAV_1955, MAV_5056, MAV_5062.
S-(Hydroxymethyl)glutathione => S-Formylglutathione. S-(Hydroxymethyl)glutathione + NAD+ <=> S-Formylglutathione + NADH + H+ (R06983, EC 1.1.1.284). Catalysed by S-(hydroxymethyl)glutathione dehydrogenase / alcohol dehydrogenase: MAV_0705.

Name of this pathway: Methane metabolism - Mycobacterium avium 104
KEGG pathway mav00680
Class: Metabolism > Energy metabolism

Modules complete in this genome
Serine biosynthesis, glycerate-3P => serine (M00020)
